L-methionine biosynthesis via de novo pathway in Mycobacterium seoulense

Class: Amino-acid biosynthesis. Proteins placed by automatic annotation (unreviewed entries).

Sub-pathway: L-homocysteine from O-succinyl-L-homoserine
Step 1 of 1. Genes: metZ (MSEO_45120, A0A7I7P565)
  O-succinyl-L-homoserine + hydrogen sulfide = L-homocysteine + succinate [RHEA:27826]

Sub-pathway: L-homoserine from L-aspartate
Step 1 of 3: aspartate kinase (EC 2.7.2.4). Genes: ask (MSEO_36330, A0A7I7P3S7)
  L-aspartate + ATP = 4-phospho-L-aspartate + ADP [RHEA:23776]
Step 2 of 3: aspartate-semialdehyde dehydrogenase (EC 1.2.1.11). Genes: asd (MSEO_36320, A0A7I7P2N0)
  L-aspartate 4-semialdehyde + phosphate + NADP(+) = 4-phospho-L-aspartate + NADPH + H(+) [RHEA:24284]
Step 3 of 3: homoserine dehydrogenase (EC 1.1.1.3). Genes: hom (MSEO_24730, A0A7I7P0G7)
  L-homoserine + NAD(+) = L-aspartate 4-semialdehyde + NADH + H(+) [RHEA:15757]
  L-homoserine + NADP(+) = L-aspartate 4-semialdehyde + NADPH + H(+) [RHEA:15761]

Sub-pathway: L-methionine from L-homocysteine (MetE route)
Step 1 of 1: 5-methyltetrahydropteroyltriglutamate--homocysteine S-methyltransferase (EC 2.1.1.14). Genes: metE (MSEO_26680, A0A7I7P0J0)
  5-methyltetrahydropteroyltri-L-glutamate + L-homocysteine = tetrahydropteroyltri-L-glutamate + L-methionine [RHEA:21196]

Sub-pathway: L-methionine from L-homocysteine (MetH route)
Step 1 of 1: methionine synthase (EC 2.1.1.13). Genes: MSEO_18130 (A0A7I7NYN0)
  (6S)-5-methyl-5,6,7,8-tetrahydrofolate + L-homocysteine = (6S)-5,6,7,8-tetrahydrofolate + L-methionine [RHEA:11172]

Sub-pathway: O-acetyl-L-homoserine from L-homoserine
Step 1 of 1: homoserine O-acetyltransferase (EC 2.3.1.31). Genes: metX (MSEO_50110, A0A7I7P8I3)
  L-homoserine + acetyl-CoA = O-acetyl-L-homoserine + CoA [RHEA:13701]
